Tetrahydrofolate biosynthesis in Leptospira kanakyensis

Class: Cofactor biosynthesis. Proteins placed by automatic annotation (unreviewed entries).

Sub-pathway: 7,8-dihydrofolate from 2-amino-4-hydroxy-6-hydroxymethyl-7,8-dihydropteridine diphosphate and 4-aminobenzoate
Step 1 of 2: dihydropteroate synthase (EC 2.5.1.15). Genes: folP (EHQ18_10575, A0A6N4PXU6)
  (7,8-dihydropterin-6-yl)methyl diphosphate + 4-aminobenzoate = 7,8-dihydropteroate + diphosphate [RHEA:19949]

Not placed at a step:
Other members. Genes: folK (EHQ18_13205, A0A6N4Q020)
